N-acetylmuramate degradation in Trinickia terrae

Class: Amino-sugar metabolism. Proteins placed by automatic annotation (unreviewed entries).

Member: N-acetylmuramic acid 6-phosphate etherase (EC 4.2.1.126). Genes: murQ (FAZ69_02170, A0A4U1IFN6)
  N-acetyl-D-muramate 6-phosphate + H2O = N-acetyl-D-glucosamine 6-phosphate + (R)-lactate [RHEA:26410]
